Organism: Rattus norvegicus (translated from human by orthology)
Evidence: text mining, prediction, high-throughput screens or automatic expansion of pathway diagrams; not curated as such by hand

Text-mined or predicted regulation:
1. Transcription factors without a cited paper, each regulates transcription of [this gene product]: A0A8I5ZMQ8, A6IHU9, Ets1, Fos, Foxa1, Gata2, Gata3, Hnf4a, Mitf [PAZAR, DoRothEA confidence D]; A6HC66, Clock [ReMap, DoRothEA confidence D]; A6ILF7, A6KID6, B0BMU5, Bcl11a, Ep300, Max, Rad21, Sp1, Tcf12 [ENCODE-distal]

Target: Atp13a4
Identifier: F1M9L4